Organism: Cenchrus purpureus
Source: MapMan bin assignment (PLAZA 5.0)

Subgroup 1 (2):
GWHGAORA035621, GWHGAORA013456

Subgroup 2 (10):
GWHGAORA006164, GWHGAORA015716, GWHGAORA018762, GWHGAORA019647, GWHGAORA034947, GWHGAORA049711, GWHGAORA050908, GWHGAORA051855, GWHGAORA051871, GWHGAORA058698

Subgroup 3 (5):
GWHGAORA032353, GWHGAORA044003, GWHGAORA065420, GWHGAORA039276, GWHGAORA032753

Subgroup 4 (39):
GWHGAORA000013, GWHGAORA000074, GWHGAORA000179, GWHGAORA002879, GWHGAORA014621, GWHGAORA015950, GWHGAORA015971, GWHGAORA016799, GWHGAORA016806, GWHGAORA020882, GWHGAORA021239, GWHGAORA021268, GWHGAORA022659, GWHGAORA023575, GWHGAORA025947, GWHGAORA026102, GWHGAORA026356, GWHGAORA027270, GWHGAORA031627, GWHGAORA033118, GWHGAORA034370, GWHGAORA034371, GWHGAORA034641, GWHGAORA035102, GWHGAORA037853,
GWHGAORA040572, GWHGAORA041854, GWHGAORA043262, GWHGAORA043307, GWHGAORA044773, GWHGAORA053100, GWHGAORA054132, GWHGAORA054284, GWHGAORA061955, GWHGAORA061983, GWHGAORA063245, GWHGAORA063266, GWHGAORA063528, GWHGAORA065113

Subgroup 5 (5):
GWHGAORA017471, GWHGAORA026269, GWHGAORA053725, GWHGAORA053764, GWHGAORA054532

Subgroup 6 (4):
GWHGAORA060706, GWHGAORA025264, GWHGAORA008679, GWHGAORA025230

Subgroup 7 (8):
GWHGAORA004591, GWHGAORA012353, GWHGAORA027134, GWHGAORA028713, GWHGAORA037305, GWHGAORA039571, GWHGAORA055521, GWHGAORA055544

Subgroup 8 (2):
GWHGAORA014818, GWHGAORA057897

Subgroup 9 (24):
GWHGAORA061702, GWHGAORA001691, GWHGAORA049997, GWHGAORA065300, GWHGAORA062477, GWHGAORA012253, GWHGAORA060909, GWHGAORA064760, GWHGAORA024652, GWHGAORA022949, GWHGAORA022047, GWHGAORA034352, GWHGAORA040596, GWHGAORA025451, GWHGAORA047655, GWHGAORA037242, GWHGAORA060012, GWHGAORA043522, GWHGAORA016926, GWHGAORA053190, GWHGAORA040613, GWHGAORA005814, GWHGAORA008100, GWHGAORA022026

Subgroup 10 (7):
GWHGAORA019788, GWHGAORA019801, GWHGAORA032490, GWHGAORA043878, GWHGAORA050760, GWHGAORA050774, GWHGAORA052245

Subgroup 11 (7):
GWHGAORA038152, GWHGAORA025700, GWHGAORA061189, GWHGAORA025752, GWHGAORA003841, GWHGAORA003228, GWHGAORA038784

MapMan bin: Cytoskeleton organisation > microtubular network > Kinesin microtubule-based motor protein activities
Identifier: 20.1.3
Parent bin: Cytoskeleton organisation > microtubular network
Child terms with annotated genes: Cytoskeleton organisation > microtubular network > Kinesin microtubule-based motor protein activities > motor protein (Kinesin-1) (2); Cytoskeleton organisation > microtubular network > Kinesin microtubule-based motor protein activities > motor protein (Kinesin-12) (10); Cytoskeleton organisation > microtubular network > Kinesin microtubule-based motor protein activities > motor protein (Kinesin-13) (5); Cytoskeleton organisation > microtubular network > Kinesin microtubule-based motor protein activities > motor protein (Kinesin-14) (39); Cytoskeleton organisation > microtubular network > Kinesin microtubule-based motor protein activities > motor protein (Kinesin-U) (5); Cytoskeleton organisation > microtubular network > Kinesin microtubule-based motor protein activities > motor protein (Kinesin-4) (4); Cytoskeleton organisation > microtubular network > Kinesin microtubule-based motor protein activities > motor protein (Kinesin-5) (8); Cytoskeleton organisation > microtubular network > Kinesin microtubule-based motor protein activities > motor protein (Kinesin-6) (2); Cytoskeleton organisation > microtubular network > Kinesin microtubule-based motor protein activities > motor protein (Kinesin-7) (24); Cytoskeleton organisation > microtubular network > Kinesin microtubule-based motor protein activities > motor protein (Kinesin-8) (7); Cytoskeleton organisation > microtubular network > Kinesin microtubule-based motor protein activities > motor protein (Kinesin-10) (7)
